A KEGG organism pathway
Organism: Ligilactobacillus ruminis (Prokaryotes > Bacteria > Bacilli > Ligilactobacillus)
Genes are placed on KEGG's reference pathway by orthology. The organism may not use every step.

Reaction sequence 1
1. L-Serine <=> O-Acetyl-L-serine. L-Serine + Acetyl-CoA <=> O-Acetyl-L-serine + CoA (R00586, EC 2.3.1.30). Catalysed by serine O-acetyltransferase: metA (LRC_00270).
2. O-Acetyl-L-serine + Hydrogen sulfide => L-Cysteine. O-Acetyl-L-serine + Hydrogen sulfide <=> L-Cysteine + Acetate (R00897, EC 2.5.1.47). Catalysed by cysteine synthase: cysK (LRC_00280).

Reaction sequence 2 (genes listed for only part of it)
1. L-Aspartate => 4-Phospho-L-aspartate. ATP + L-Aspartate <=> ADP + 4-Phospho-L-aspartate (R00480, EC 2.7.2.4). Catalysed by aspartate kinase: lysC (LRC_13030), LRC_18430.
2. 4-Phospho-L-aspartate => L-Aspartate 4-semialdehyde. L-Aspartate 4-semialdehyde + Orthophosphate + NADP+ <=> 4-Phospho-L-aspartate + NADPH + H+ (R02291, EC 1.2.1.11). Catalysed by aspartate-semialdehyde dehydrogenase: asd (LRC_11140).
3. L-Aspartate 4-semialdehyde <=> L-Homoserine. L-Homoserine + NAD+ <=> L-Aspartate 4-semialdehyde + NADH + H+ (R01773, EC 1.1.1.3). Catalysed by homoserine dehydrogenase: LRC_01300. Alternatively: L-Homoserine + NADP+ <=> L-Aspartate 4-semialdehyde + NADPH + H+ (R01775, EC 1.1.1.3). Catalysed by homoserine dehydrogenase: LRC_01300.
4. L-Homoserine <=> O-Succinyl-L-homoserine. Succinyl-CoA + L-Homoserine <=> CoA + O-Succinyl-L-homoserine (R01777, EC 2.3.1.46). Catalysed by homoserine O-succinyltransferase/O-acetyltransferase: metA (LRC_05560).
5. O-Succinyl-L-homoserine => L-Cystathionine. Reaction R03260. No gene is listed for this step.
6. From the product of step 3: L-Homoserine => O-Phospho-L-homoserine. ATP + L-Homoserine <=> ADP + O-Phospho-L-homoserine (R01771, EC 2.7.1.39). Catalysed by homoserine kinase: thrB (LRC_01310).
7. O-Phospho-L-homoserine => L-Cystathionine. Reaction R13363. No gene is listed for this step.
8. L-Cystathionine => L-Homocysteine. L-Cystathionine + H2O <=> L-Homocysteine + Ammonia + Pyruvate (R01286, EC 4.4.1.13). Catalysed by cysteine-S-conjugate beta-lyase: LRC_17430.
9. L-Homocysteine => L-Methionine. Reaction R00946 or R04405. No gene is listed for this step.

Reaction sequence 3 (genes listed for only part of it)
1. L-Methionine => S-Adenosyl-L-methionine. Orthophosphate + Diphosphate + S-Adenosyl-L-methionine <=> ATP + L-Methionine + H2O (R00177, EC 2.5.1.6). Catalysed by S-adenosylmethionine synthetase: metK (LRC_14470).
2. S-Adenosyl-L-methionine => S-Adenosyl-L-homocysteine. Reaction R10404. No gene is listed for this step.
3. S-Adenosyl-L-homocysteine => S-Ribosyl-L-homocysteine. S-Adenosyl-L-homocysteine + H2O <=> S-Ribosyl-L-homocysteine + Adenine (R00194, EC 3.2.2.9). Catalysed by adenosylhomocysteine nucleosidase: mTN (LRC_12810).
4. S-Ribosyl-L-homocysteine => L-Homocysteine. S-Ribosyl-L-homocysteine <=> (S)-4,5-Dihydroxypentane-2,3-dione + L-Homocysteine (R01291, EC 4.4.1.21). Catalysed by S-ribosylhomocysteine lyase: luxS (LRC_06280).
5. L-Homocysteine => L-Cystathionine. Reaction R10305. No gene is listed for this step.
6. L-Cystathionine <=> L-Cysteine. Reaction R01001. No gene is listed for this step.

Further reactions
* 5'-Methylthioadenosine => 5-Methylthio-D-ribose. 5'-Methylthioadenosine + H2O <=> Adenine + 5-Methylthio-D-ribose (R01401, EC 3.2.2.9). Catalysed by adenosylhomocysteine nucleosidase: mTN.
* 4-Methylthio-2-oxobutanoic acid <=> L-Methionine. L-Glutamine + 4-Methylthio-2-oxobutanoic acid <=> 2-Oxoglutaramate + L-Methionine (R12507, EC 2.6.1.117). Catalysed by L-glutamine---4-(methylsulfanyl)-2-oxobutanoate aminotransferase: LRC_16980.
* Methanethiol => L-Methionine. O-Acetyl-L-homoserine + Methanethiol <=> L-Methionine + Acetate (R00651, EC 2.5.1.49). Catalysed by O-acetylhomoserine (thiol)-lyase: LRC_16680.
* L-Homoserine => O-Acetyl-L-homoserine. Acetyl-CoA + L-Homoserine <=> CoA + O-Acetyl-L-homoserine (R01776, EC 2.3.1.31). Catalysed by homoserine O-succinyltransferase/O-acetyltransferase: metA.
* O-Acetyl-L-homoserine => L-Homocysteine. O-Acetyl-L-homoserine + Hydrogen sulfide <=> L-Homocysteine + Acetate (R01287, EC 2.5.1.49). Catalysed by O-acetylhomoserine (thiol)-lyase: LRC_16680.
* O-Acetyl-L-homoserine => L-Homocysteine. O-Acetyl-L-homoserine + Thiosulfate + Thioredoxin + H+ <=> L-Homocysteine + Sulfite + Thioredoxin disulfide + Acetate (R02026). Catalysed by O-acetylhomoserine (thiol)-lyase: LRC_16680.
* 2-Oxobutanoate <=> (S)-2-Aminobutanoate. (S)-2-Aminobutanoate + 2-Oxoglutarate <=> 2-Oxobutanoate + L-Glutamate (R10991, EC 2.6.1.42). Catalysed by branched-chain amino acid aminotransferase: LRC_00590, LRC_00930.
* L-Cysteine <=> Pyruvate. L-Cysteine + H2O <=> Hydrogen sulfide + Pyruvate + Ammonia (R00782, EC 4.4.1.13). Catalysed by cysteine-S-conjugate beta-lyase: LRC_17430.
* Mercaptopyruvate => 3-Mercaptolactate. 3-Mercaptolactate + NAD+ <=> Mercaptopyruvate + NADH + H+ (R03104, EC 1.1.1.27). Catalysed by L-lactate dehydrogenase: hicD (LRC_03190), ldh (LRC_03460).
* L-Cystine => Thiocysteine. L-Cystine + H2O <=> Pyruvate + Ammonia + Thiocysteine (R02408, EC 4.4.1.13). Catalysed by cysteine-S-conjugate beta-lyase: LRC_17430.
* L-Serine => Dehydroalanine. L-Serine <=> Dehydroalanine + H2O (R00590, EC 4.3.1.17). Catalysed by L-serine dehydratase: sdhB (LRC_06300), sdhA (LRC_06310).
* O-Phospho-L-serine <=> 3-Phosphonooxypyruvate. O-Phospho-L-serine + 2-Oxoglutarate <=> 3-Phosphonooxypyruvate + L-Glutamate (R04173, EC 2.6.1.52). Catalysed by phosphoserine aminotransferase: LRC_18650.
* 3-Phosphonooxypyruvate <=> 3-Phospho-D-glycerate. 3-Phospho-D-glycerate + NAD+ <=> 3-Phosphonooxypyruvate + NADH + H+ (R01513, EC 1.1.1.95). Catalysed by D-3-phosphoglycerate dehydrogenase / 2-oxoglutarate reductase: LRC_18640.
* O-Phospho-L-serine => L-Cysteine. O-Phospho-L-serine + Hydrogen sulfide <=> L-Cysteine + Orthophosphate (R07274, EC 2.5.1.47). Catalysed by cysteine synthase: cysK.
* L-Methionine S-oxide => L-Methionine. L-Methionine + Thioredoxin disulfide + H2O <=> L-Methionine S-oxide + Thioredoxin (R02025, EC 1.8.4.14). Catalysed by L-methionine (R)-S-oxide reductase: LRC_13250.

The pathway described above: Cysteine and methionine metabolism - Ligilactobacillus ruminis
KEGG pathway lrm00270
Class: Metabolism > Amino acid metabolism

Modules complete in this genome
* Cysteine biosynthesis, serine => cysteine (M00021)
